# Carbohydrate metabolism > fermentation > acetic acid biosynthesis

Organism: Spirodela polyrhiza
Source: MapMan bin assignment (MapMan store resource 545)

Carbohydrate metabolism > fermentation > acetic acid biosynthesis > pyruvate decarboxylase (PDC) (3):
- spipo22g0031300
- spipo23g0037900
- spipo6g0064400

Carbohydrate metabolism > fermentation > acetic acid biosynthesis > alcohol dehydrogenase (ADH) (8):
- spipo16g0042500
- spipo1g0018000
- spipo4g0091700
- spipo4g0091800
- spipo4g0092200
- spipo4g0092400
- spipo4g0092500
- spipo9g0046300

Carbohydrate metabolism > fermentation > acetic acid biosynthesis > aldehyde dehydrogenase (ALDH2B) (1):
- spipo12g0011500

Identifier: 3.11.1
Parent bin: Carbohydrate metabolism > fermentation
Child terms with annotated genes: Carbohydrate metabolism > fermentation > acetic acid biosynthesis > pyruvate decarboxylase (PDC) (3); Carbohydrate metabolism > fermentation > acetic acid biosynthesis > alcohol dehydrogenase (ADH) (8); Carbohydrate metabolism > fermentation > acetic acid biosynthesis > aldehyde dehydrogenase (ALDH2B) (1)
